MYO1A: predicted functional interactions
Reactome functional interaction network. Organism: Homo sapiens.

- MYO1A has a predicted functional interaction (classifier score) with MYH4 (0.88).